# Protein translocation > mitochondrion > outer mitochondrion membrane SAM insertion system > component Metaxin

Organism: Beta vulgaris subsp. vulgaris
Source: MapMan bin assignment (MapMan store resource 534)

Genes assigned to this bin (1):
- bv8_198200_ajgc

Identifier: 23.2.3.2
Parent bin: Protein translocation > mitochondrion > outer mitochondrion membrane SAM insertion system
